Acinetobacter schindleri SGAir0122
==================================

Carbohydrate-active enzymes of this genome, by CAZy family (locus or protein name [GenBank protein]).
Taxonomy ID: 108981
Lineage: cellular organisms; Bacteria; Pseudomonadati; Pseudomonadota; Gammaproteobacteria; Moraxellales; Moraxellaceae; Acinetobacter
Glycoside Hydrolases (GH) in 13 proteins; GlycosylTransferases (GT) in 26 proteins; Carbohydrate Esterases (CE) in 2 proteins; Carbohydrate-Binding Modules (CBM) in 4 proteins

GH3
  C0119_09650 [AWD70486.1]
GH23
  C0119_04345 (fragment) [AWD69562.1]
  C0119_02605 [AWD69264.1]
  C0119_00130 [AWD68821.1]
  C0119_02590 [AWD69261.1]
  C0119_04700 [AWD69624.1]
GH23+CBM50+CBM50+CBM50+CBM50+CBM50+CBM50+CBM50+CBM50
  C0119_11860 [AWD70864.1]
GH25
  C0119_06250 [AWD69900.1]
GH103
  C0119_01925 (MltB) [AWD69148.1]
  C0119_07525 [AWD70103.1]
GH153
  C0119_11525 (PgaB) [AWD70806.1]
GHnc
  C0119_02055 (MltG) [AWD69172.1]
  C0119_01930 [AWD69149.1]
GT2
  C0119_11515 (PgaC) [AWD70804.1]
  C0119_05970 (fragment) [AWD71445.1]
  C0119_14295 [AWD71289.1]
GT4
  C0119_07030 [AWD70019.1]
  C0119_07035 [AWD70020.1]
  C0119_06940 [AWD70002.1]
  C0119_07025 [AWD70018.1]
  C0119_06935 [AWD71452.1]
GT19
  C0119_00050 [AWD68807.1]
  C0119_14950 [AWD71405.1]
GT20
  C0119_14285 [AWD71287.1]
GT25
  C0119_09980 [AWD70549.1]
  C0119_09960 [AWD70545.1]
  C0119_09985 [AWD70550.1]
GT28
  C0119_08080 (MurG) [AWD70203.1]
GT30
  C0119_08200 [AWD70225.1]
GT32
  C0119_09990 [AWD70551.1]
GT51
  C0119_11350 (MtgA) [AWD70775.1]
  C0119_01550 (MrcB) [AWD69082.1]
  C0119_05705 [AWD69808.1]
GT73
  C0119_09970 [AWD70547.1]
GT119
  C0119_00350 (RodA) [AWD68858.1]
  C0119_06025 (FtsW) [AWD69859.1]
GTnc
  C0119_06970 [AWD70007.1]
  C0119_09965 [AWD70546.1]
  C0119_06960 [AWD70005.2]
CE4
  C0119_07985 [AWD70185.1]
CE11
  C0119_08110 [AWD70208.1]
CBM50
  C0119_06335 [AWD69909.1]
  C0119_10565 [AWD70642.1]
  C0119_12475 [AWD70966.1]